# FoxO signaling pathway - Aphidius gifuensis
KEGG pathway agif04068
Organism: Aphidius gifuensis (Eukaryotes > Animals > Insects > Hymenoptera)
Genes are placed on KEGG's reference pathway by orthology. The organism may not use every step.
Class: Environmental Information Processing > Signal transduction

## Interactions and regulation (reference wiring, genes placed by orthology)
  Key: -> activation, -| inhibition, => induced expression, =| repressed expression, --- binding, -+- dissociation, ..> indirect effect, -/- lost interaction, ... state change.
  babo -> 122851434 [SMAD3]
  ADP -> Lkb1
  Lkb1 -> AMPKalpha/alc; foxo (phosphorylation)
  AMPKalpha/alc -> foxo (phosphorylation)
  AMP -> Lkb1
  Med -> 122851434 [SMAD3]
  bsk -> foxo (phosphorylation)
  nmo -| foxo (phosphorylation)
  122859245 [INS]/122859246 [INS] -> InR-2
  homer -> Pi3K92E (indirect effect)
  Pi3K92E -> Phosphatidylinositol-3,4,5-trisphosphate
  Phosphatidylinositol-3,4,5-trisphosphate -> Pdk1
  Pdk1 -> 122856282 [IKBKA]; Akt (phosphorylation)
  Akt -> 122856282 [IKBKA] (phosphorylation)
  Akt -| foxo (phosphorylation)
  122856282 [IKBKA] -| foxo (phosphorylation)
  122856282 [IKBKA] -| Pten
  Pten -| Phosphatidylinositol-3,4,5-trisphosphate (dephosphorylation)
  122850277 [CSNK1E] -> foxo (phosphorylation)
  122852819 [P38] -> foxo (phosphorylation)
  Cdk2 -| foxo (phosphorylation)
  Art1 -> foxo (methylation)
  Usp7 -| foxo
  foxo => CycB3/122858307 [CCNB1]; CycD; CycG; 122848522 [CDKN1B]; polo/SAK/122857642 [PLK3]; BNIP3; Atg12; Atg8a; Cat; Sod2; tefu; 122856766 [pckA]; 122853294 [FBXO25_32]
  Egfr -> drk
  drk -> Sos
  Sos -> 122858226 [KRAS]/122858231 [KRAS]/122858395 [KRAS]
  122858226 [KRAS]/122858231 [KRAS]/122858395 [KRAS] -> Raf
  Raf -> Dsor1 (phosphorylation)
  Dsor1 -> rl (phosphorylation)
  rl -| foxo (phosphorylation)

## Genes
  babo (122860334): TGF-beta receptor type-1 isoform X1 [K04674; EC 2.7.11.30]
  Med (122854129): mothers against decapentaplegic homolog 4 isoform X1 [K04501]
  122851434: mothers against decapentaplegic homolog 3-like isoform X1 [K23605]
  Lkb1 (122848418): serine/threonine-protein kinase STK11 isoform X1 [K07298; EC 2.7.11.1]
  AMPKalpha (122851500): 5'-AMP-activated protein kinase catalytic subunit alpha-2 [K07198; EC 2.7.11.31]
  alc (122855214): 5'-AMP-activated protein kinase subunit beta-1 [K07199]
  nmo (122857468): serine/threonine-protein kinase NLK isoform X1 [K04468; EC 2.7.11.24]
  122847889: uncharacterized protein LOC122847889 [K03875]
  Skp2 (122848867): S-phase kinase-associated protein 2 isoform X1 [K03875]
  122855153: uncharacterized protein LOC122855153 [K03875]
  122855394: F-box/LRR-repeat protein 2-like [K03875]
  122860464: SCF E3 ubiquitin ligase complex F-box protein pof2-like [K03875]
  122859093: histone lysine acetyltransferase CREBBP isoform X1 [K04498; EC 2.3.1.48]
  Sirt1 (122854474): NAD-dependent protein deacetylase sirtuin-1 isoform X1 [K11411; EC 2.3.1.286]
  Usp7 (122851581): ubiquitin carboxyl-terminal hydrolase 7 isoform X1 [K11838; EC 3.4.19.12]
  bsk (122861066): stress-activated protein kinase JNK [K04440; EC 2.7.11.24]
  122847930: insulin-like growth factor I [K05459]
  122859245: LIRP-like isoform X1 [K04526]
  122859246: LIRP-like isoform X1 [K04526]
  InR-2 (122858262): insulin-like receptor [K04527; EC 2.7.10.1]
  Pi3K92E (122853307): phosphatidylinositol 4,5-bisphosphate 3-kinase catalytic subunit beta isoform [K00922; EC 2.7.1.153]
  Pdk1 (122850106): 3-phosphoinositide-dependent protein kinase 1 isoform X1 [K06276; EC 2.7.11.1]
  122856282: inhibitor of nuclear factor kappa-B kinase subunit alpha-like [K04467; EC 2.7.11.10]
  Pten (122847659): phosphatidylinositol 3,4,5-trisphosphate 3-phosphatase and dual-specificity protein phosphatase PTEN isoform X1 [K01110; EC 3.1.3.16, 3.1.3.48, 3.1.3.67]
  Akt (122851407): RAC serine/threonine-protein kinase [K04456; EC 2.7.11.1]
  foxo (122858893): forkhead box protein O [K07201]
  homer (122853472): homer protein homolog 2-like [K15010]
  122850277: casein kinase I isoform X1 [K08960; EC 2.7.11.1]
  Egfr (122860326): LOW QUALITY PROTEIN: epidermal growth factor receptor [K04361; EC 2.7.10.1]
  drk (122857981): growth factor receptor-bound protein 2 [K04364]
  Sos (122858834): protein son of sevenless [K03099]
  122858226: ras-like protein 1 [K07827]
  122858231: GTPase HRas-like [K07827]
  122858395: ras-like protein 1 [K07827]
  Raf (122860205): raf homolog serine/threonine-protein kinase Raf [K04365; EC 2.7.11.1]
  Dsor1 (122859778): dual specificity mitogen-activated protein kinase kinase dSOR1 [K04368; EC 2.7.12.2]
  rl (122857312): mitogen-activated protein kinase 1 [K04371; EC 2.7.11.24]
  122852819: mitogen-activated protein kinase p38b-like isoform X1 [K04441; EC 2.7.11.24]
  Cdk2 (122848799): cyclin-dependent kinase 2 isoform X1 [K02206; EC 2.7.11.22]
  Art1 (122854802): protein arginine N-methyltransferase 1 [K11434; EC 2.1.1.319]
  122855134: fork head domain transcription factor slp1-like [K09385]
  122858307: G2/mitotic-specific cyclin-B [K05868]
  CycB3 (122851356): G2/mitotic-specific cyclin-B3 [K21771]
  CycD (122852231): G1/S-specific cyclin-D2 [K10151]
  CycG (122859039): cyclin G [K10146]
  122848522: cyclin-dependent kinase inhibitor 1-like isoform X1 [K06624]
  polo (122853013): serine/threonine-protein kinase polo [K06631; EC 2.7.11.21]
  122857642: serine/threonine-protein kinase PLK1-like isoform X1 [K08862; EC 2.7.11.21]
  SAK (122848737): serine/threonine-protein kinase PLK4 [K08863; EC 2.7.11.21]
  BNIP3 (122852844): BCL2/adenovirus E1B 19 kDa protein-interacting protein 3 [K15464]
  Atg12 (122857692): autophagy protein 12-like [K08336]
  Atg8a (122848605): gamma-aminobutyric acid receptor-associated protein [K08341]
  Cat (122858161): catalase [K03781; EC 1.11.1.6]
  Sod2 (122849866): superoxide dismutase [Mn], mitochondrial [K04564; EC 1.15.1.1]
  tefu (122861083): serine-protein kinase ATM [K04728; EC 2.7.11.1]
  122856766: phosphoenolpyruvate carboxykinase [GTP]-like [K01596; EC 4.1.1.32]
  122853294: F-box only protein 32 [K10305]
